AMP biosynthesis via salvage pathway in Leisingera methylohalidivorans DSM 14336

Class: Purine metabolism. Proteins placed by automatic annotation (unreviewed entries).

Sub-pathway: AMP from ADP
Step 1 of 1: adenylate kinase (EC 2.7.4.3). Genes: adk (METH_07705, V9VPG3), adk (METH_01185, V9VQ91)
  AMP + ATP = 2 ADP [RHEA:12973]

Sub-pathway: AMP from adenine
Step 1 of 1: adenine phosphoribosyltransferase (EC 2.4.2.7). Genes: apt (METH_13640, V9VU82)
  AMP + diphosphate = 5-phospho-alpha-D-ribose 1-diphosphate + adenine [RHEA:16609]
